Lipoprotein biosynthesis (diacylglyceryl transfer) in Sphingomonas gilva

Class: Protein modification. Proteins placed by automatic annotation (unreviewed entries).

Member: phosphatidylglycerol--prolipoprotein diacylglyceryl transferase (EC 2.5.1.145). Genes: lgt (D1610_09260, A0A396RMT7)
  L-cysteinyl-[prolipoprotein] + a 1,2-diacyl-sn-glycero-3-phospho-(1'-sn-glycerol) = an S-1,2-diacyl-sn-glyceryl-L-cysteinyl-[prolipoprotein] + sn-glycerol 1-phosphate + H(+) [RHEA:56712]
